# SLC35A5
Organism: Homo sapiens

Predicted complexes listed under this subunit:
1. GATM, SLC35A5 [hu.MAP3]
2. GATM, SLC35A5, TMPRSS11E [hu.MAP3]